MapMan bin: Chromatin organisation > post-translational histone modification > histone deacetylation > HD1 histone deacetylase family > class-I histone deacetylase activities > HDA9-PWR deacetylation complex > component HOS15
Species: Carpinus fangiana
Database: MapMan bin assignment (PLAZA 5.0)
Identifier: 12.3.2.1.1.1.3
Parent bin: Chromatin organisation > post-translational histone modification > histone deacetylation > HD1 histone deacetylase family > class-I histone deacetylase activities > HDA9-PWR deacetylation complex

Genes assigned to this bin (2):
- Cfa018035
- Cfa004076
